AMP biosynthesis via de novo pathway in Microbacterium saccharophilum

Class: Purine metabolism. Proteins placed by automatic annotation (unreviewed entries).

Sub-pathway: AMP from IMP
Step 1 of 2: adenylosuccinate synthase (EC 6.3.4.4). Genes: purA (FVP74_01510, A0A5C8I8Z7)
  IMP + L-aspartate + GTP = N(6)-(1,2-dicarboxyethyl)-AMP + GDP + phosphate + 2 H(+) [RHEA:15753]
